Pathway: Terpenoid backbone biosynthesis - Aphis gossypii (cotton aphid)
KEGG pathway ags00900
Organism: Aphis gossypii (cotton aphid) (Eukaryotes > Animals > Insects > other Insecta)
Projected from a reference pathway through KEGG orthologs, so not all of it need apply to this organism.
Class: Metabolism > Metabolism of terpenoids and polyketides

Terpenoids, also known as isoprenoids, are a large class of natural products consisting of isoprene (C5) units. There are two biosynthetic pathways, the mevalonate pathway and the non-mevalonate pathway or the MEP/DOXP pathway, for the terpenoid building blocks: isopentenyl diphosphate (IPP) and dimethylallyl diphosphate (DMAPP). The action of prenyltransferases then generates higher-order building blocks: geranyl diphosphate (GPP), farsenyl diphosphate (FPP), and geranylgeranyl diphosphate (GGPP), which are the precursors of monoterpenoids (C10), sesquiterpenoids (C15), and diterpenoids (C20), respectively. Condensation of these building blocks gives rise to the precursors of sterols (C30) and carotenoids (C40). The MEP/DOXP pathway is absent in higher animals and fungi, but in green plants the MEP/DOXP and mevalonate pathways co-exist in separate cellular compartments. The MEP/DOXP pathway, operating in the plastids, is responsible for the formation of essential oil monoterpenes and linalyl acetate, some sesquiterpenes, diterpenes, and carotenoids and phytol. The mevalonate pathway, operating in the cytosol, gives rise to triterpenes, sterols, and most sesquiterpenes.

C5 isoprenoid biosynthesis, mevalonate pathway (module M00095, complete in this genome)
1. Acetyl-CoA <=> Acetoacetyl-CoA. 2 Acetyl-CoA <=> CoA + Acetoacetyl-CoA (R00238, EC 2.3.1.9). Catalysed by acetyl-CoA C-acetyltransferase: Acat1 (114119129), Acat2 (114125153).
2. Acetoacetyl-CoA + Acetyl-CoA => (S)-3-Hydroxy-3-methylglutaryl-CoA. (S)-3-Hydroxy-3-methylglutaryl-CoA + CoA <=> Acetyl-CoA + H2O + Acetoacetyl-CoA (R01978, EC 2.3.3.10). Catalysed by hydroxymethylglutaryl-CoA synthase: 114123735, 114128935, 114132152.
3. (S)-3-Hydroxy-3-methylglutaryl-CoA => (R)-Mevalonate. (R)-Mevalonate + CoA + 2 NADP+ <=> (S)-3-Hydroxy-3-methylglutaryl-CoA + 2 NADPH + 2 H+ (R02082, EC 1.1.1.34). Catalysed by hydroxymethylglutaryl-CoA reductase (NADPH): Hmgcr (114121337).
4. (R)-Mevalonate => (R)-5-Phosphomevalonate. ATP + (R)-Mevalonate <=> ADP + (R)-5-Phosphomevalonate (R02245, EC 2.7.1.36). Catalysed by mevalonate kinase: 114121124.
5. (R)-5-Phosphomevalonate => (R)-5-Diphosphomevalonate. ATP + (R)-5-Phosphomevalonate <=> ADP + (R)-5-Diphosphomevalonate (R03245, EC 2.7.4.2). Catalysed by phosphomevalonate kinase: 114128497.
6. (R)-5-Diphosphomevalonate => Isopentenyl diphosphate. ATP + (R)-5-Diphosphomevalonate <=> ADP + Orthophosphate + Isopentenyl diphosphate + CO2 (R01121, EC 4.1.1.33). Catalysed by diphosphomevalonate decarboxylase: Mvd (114121236).
7. Isopentenyl diphosphate <=> Dimethylallyl diphosphate (R01123, EC 5.3.3.2). Catalysed by isopentenyl-diphosphate Delta-isomerase: Idi (114122895).

C10-C20 isoprenoid biosynthesis, non-plant eukaryotes (module M00367, complete in this genome)
1. Dimethylallyl diphosphate + Isopentenyl diphosphate => Geranyl diphosphate. Dimethylallyl diphosphate + Isopentenyl diphosphate <=> Diphosphate + Geranyl diphosphate (R01658, EC 2.5.1.1). Catalysed by farnesyl diphosphate synthase: Fpps (114120037), 114132153, 126551874, 126552562; geranylgeranyl diphosphate synthase, type III: qm (114126189).
2. Geranyl diphosphate + Isopentenyl diphosphate => trans,trans-Farnesyl diphosphate. Geranyl diphosphate + Isopentenyl diphosphate <=> Diphosphate + trans,trans-Farnesyl diphosphate (R02003, EC 2.5.1.10). Catalysed by farnesyl diphosphate synthase: Fpps, 114132153, 126551874, 126552562; geranylgeranyl diphosphate synthase, type III: qm.
3. trans,trans-Farnesyl diphosphate + Isopentenyl diphosphate => Geranylgeranyl diphosphate. trans,trans-Farnesyl diphosphate + Isopentenyl diphosphate <=> Diphosphate + Geranylgeranyl diphosphate (R02061, EC 2.5.1.29). Catalysed by geranylgeranyl diphosphate synthase, type III: qm.

Further reactions
- trans,trans-Farnesyl diphosphate => ditrans,polycis-Polyprenyl diphosphate. trans,trans-Farnesyl diphosphate + n Isopentenyl diphosphate <=> ditrans,polycis-Polyprenyl diphosphate + n Diphosphate (R05556, EC 2.5.1.87). Catalysed by ditrans,polycis-polyprenyl diphosphate synthase: 114121553, 114121558; dehydrodolichyl diphosphate syntase complex subunit NUS1: Tango14 (114128632).
- (2E,6E)-Farnesol <=> 2-trans,6-trans-Farnesal. (2E,6E)-Farnesol + NADP+ <=> 2-trans,6-trans-Farnesal + NADPH + H+ (R03264, EC 1.1.1.216). Catalysed by NADP+-dependent farnesol dehydrogenase: 114119318, 114119988, 114119989, 114120739, 114121527, 114122163, 114122164, 114123857, 114129457, 114129953, 126548952, 126548953.
- trans,trans-Farnesyl diphosphate => all-trans-Decaprenyl diphosphate. trans,trans-Farnesyl diphosphate + 7 Isopentenyl diphosphate <=> all-trans-Decaprenyl diphosphate + 7 Diphosphate (R09249, EC 2.5.1.91). Catalysed by decaprenyl-diphosphate synthase subunit 1: qless (114125711); decaprenyl-diphosphate synthase subunit 2: 114124029, 114124034.
- trans,trans-Farnesyl diphosphate => S-Farnesyl protein. trans,trans-Farnesyl diphosphate + Protein-cysteine <=> S-Farnesyl protein + Diphosphate (R09844, EC 2.5.1.58). Catalysed by protein farnesyltransferase subunit beta: Fntb (114130403); protein farnesyltransferase/geranylgeranyltransferase type-1 subunit alpha: Fnta (114125211).
- S-Farnesyl protein => Protein C-terminal S-farnesyl-L-cysteine. S-Farnesyl protein + H2O <=> Protein C-terminal S-farnesyl-L-cysteine + Peptide (R09845, EC 3.4.24.84). Catalysed by STE24 endopeptidase: 114119715; intramembrane prenyl-peptidase: Sras (114130722).
- Protein C-terminal S-farnesyl-L-cysteine => Protein C-terminal S-farnesyl-L-cysteine methyl ester. S-Adenosyl-L-methionine + Protein C-terminal S-farnesyl-L-cysteine <=> S-Adenosyl-L-homocysteine + Protein C-terminal S-farnesyl-L-cysteine methyl ester (R04496, EC 2.1.1.100). Catalysed by protein-S-isoprenylcysteine O-methyltransferase: ste14 (114119728).
- Farnesylcysteine => 2-trans,6-trans-Farnesal. Farnesylcysteine + Oxygen + H2O <=> 2-trans,6-trans-Farnesal + L-Cysteine + Hydrogen peroxide (R09562, EC 1.8.3.5, 1.8.3.6). Catalysed by prenylcysteine oxidase / farnesylcysteine lyase: 114127115.

Modules complete in this genome
- C10-C20 isoprenoid biosynthesis, non-plant eukaryotes (M00367)
- C5 isoprenoid biosynthesis, mevalonate pathway (M00095)
